Organism: Cucumis sativus L.
Source: MapMan bin assignment (PLAZA 5.0)

Genes assigned to this bin (1):
- CsaV3_6G034450

MapMan bin: Coenzyme metabolism > chlorophyll metabolism > chlorophyll biosynthesis > chlorophyllide a oxygenase (CAO)
Identifier: 7.13.1.6
Parent bin: Coenzyme metabolism > chlorophyll metabolism > chlorophyll biosynthesis
